Organism: Bacillus cytotoxicus NVH 391-98. Proteins placed by automatic annotation (unreviewed entries).

Member: UDP-glucose 4-epimerase (EC 5.1.3.2). Genes: Bcer98_3965 (A7GVI9)
  UDP-alpha-D-glucose = UDP-alpha-D-galactose [RHEA:22168]

Pathway: galactose metabolism (carbohydrate metabolism) in Bacillus cytotoxicus NVH 391-98.
